A KEGG organism pathway
Organism: Hippocampus comes (tiger tail seahorse) (Eukaryotes > Animals > Fishes > other Teleostei)
Projected from a reference pathway through KEGG orthologs, so not all of it need apply to this organism.

Interactions and regulation (reference wiring, genes placed by orthology):
ptch1 inhibits smo.
sufu binds 109528370 [CI].
prkacaa group (prkacaa, prkacba, prkacab, 109521323 [PKA]) activates 109528370 [CI] by phosphorylation.
csnk1a1 group (csnk1a1, csnk1g2b, csnk1g1, csnk1e) activates 109528370 [CI] by phosphorylation.
gsk3ba activates 109528370 [CI] by phosphorylation.
smurf2/smurf1/109519824 [SMURF] activates ptch1.
109512407 [FU] inhibits sufu.
109512407 [FU] activates 109528370 [CI] by phosphorylation.
sufu inhibits 109528370 [CI].
grk5l group (grk5l, grk6, grk5, grk4) activates smo by phosphorylation.
prkacaa group activates smo by phosphorylation.
csnk1a1 group activates smo by phosphorylation.
The complex of fbxw11a + cul1 + skp1 + rbx1 ubiquitinates 109528370 [CI].
109528370 [CI] represses expression of spopla/spop, ptch1, bmp4/109509080 [BMP4] and en1/en2a/109524168 [EN].
The complex of cul3b/109520501 [CUL3] + spopla/spop ubiquitinates 109528370 [CI].
109528370 [CI] induces expression of spopla/spop, ptch1, bmp4/109509080 [BMP4] and en1/en2a/109524168 [EN].

Genes:
gsk3ba (109531284): glycogen synthase kinase-3 beta isoform X1 [K03083; EC 2.7.11.26]
skp1 (109515642): S-phase kinase-associated protein 1 [K03094]
cul1 (109530293): cullin-1 [K03347]
fbxw11a (109518762): F-box/WD repeat-containing protein 11 isoform X1 [K03362]
rbx1 (109514860): E3 ubiquitin-protein ligase RBX1 [K03868; EC 2.3.2.32]
109520501: cullin-3-B-like isoform X1 [K03869]
cul3b (109525420): cullin-3 isoform X1 [K03869]
109521323: cAMP-dependent protein kinase catalytic subunit beta-like isoform X1 [K04345; EC 2.7.11.11]
prkacaa (109521456): cAMP-dependent protein kinase catalytic subunit alpha isoform X1 [K04345; EC 2.7.11.11]
prkacba (109522036): cAMP-dependent protein kinase catalytic subunit beta isoform X1 [K04345; EC 2.7.11.11]
prkacab (109527435): cAMP-dependent protein kinase catalytic subunit alpha [K04345; EC 2.7.11.11]
109509080: bone morphogenetic protein 4 [K04662]
bmp4 (109517481): bone morphogenetic protein 4 [K04662]
smurf2 (109508488): E3 ubiquitin-protein ligase SMURF2 [K04678; EC 2.3.2.26]
109519824: E3 ubiquitin-protein ligase SMURF2-like isoform X1 [K04678; EC 2.3.2.26]
smurf1 (109520252): E3 ubiquitin-protein ligase SMURF1 isoform X1 [K04678; EC 2.3.2.26]
ptch1 (109520682): patched 1 [K06225]
smo (109520101): smoothened [K06226]
109512407: serine/threonine-protein kinase 36-like isoform X1 [K06228; EC 2.7.11.1]
sufu (109512682): suppressor of fused [K06229]
grk5l (109511636): G protein-coupled receptor kinase 5-like isoform X1 [K08291; EC 2.7.11.16]
grk6 (109514519): G protein-coupled receptor kinase 6 isoform X1 [K08291; EC 2.7.11.16]
grk5 (109525096): G protein-coupled receptor kinase 5-like isoform X1 [K08291; EC 2.7.11.16]
grk4 (109527370): G protein-coupled receptor kinase 6-like isoform X1 [K08291; EC 2.7.11.16]
csnk1a1 (109522819): casein kinase I isoform X1 [K08957; EC 2.7.11.1]
csnk1g2b (109519007): casein kinase I isoform X1 [K08958; EC 2.7.11.1]
csnk1g1 (109525920): casein kinase I isoform X1 [K08958; EC 2.7.11.1]
csnk1e (109512392): casein kinase I-like [K08960; EC 2.7.11.1]
csnk1e (109516400): casein kinase I [K08960; EC 2.7.11.1]
en1 (109518163): homeobox protein engrailed-1 isoform X1 [K09319]
en2a (109524044): homeobox protein engrailed-2 [K09319]
109524168: homeobox protein engrailed-1-B-like [K09319]
spopla (109523354): speckle-type POZ protein-like isoform X1 [K10523]
spop (109523929): speckle-type POZ protein [K10523]
109528370: LOW QUALITY PROTEIN: zinc finger protein GLI2-like [K16799]
hhat (109512345): protein-cysteine N-palmitoyltransferase HHAT [K24678; EC 2.3.1.-]
disp1 (109531748): protein dispatched 1 [K24680]

Name of this pathway: Hedgehog signaling pathway - fly - Hippocampus comes (tiger tail seahorse)
KEGG pathway hcq04341
Class: Environmental Information Processing > Signal transduction
